Fatty acid oxidation in Haemonchus contortus
Subsystem of L1_c (haecon-GEM), a genome-scale metabolic model of Haemonchus contortus. It holds 35 reactions and 14 genes.

1. Transport of Octadecenoyl Coenzyme A into Mitochondrial Matrix (MAR00108), EC 2.3.1.21
   L-carnitine + oleoyl-CoA ⇌ CoA + octadecenoylcarnitine(5)  (cytosol)
   Genes: V3C99_010763

2. Beta Oxidation of Long Chain Fatty Acid (MAR00975), EC 4.2.1.74
   (15Z)-tetracosenoyl-CoA + 3 CoA + 3 FAD + 3 H2O + 3 NAD+ → 3 acetyl-CoA + 3 FADH2 + 3 H+ + 3 NADH + oleoyl-CoA  (peroxisome)
   Genes: ((V3C99_009513 or V3C99_009514) and V3C99_011642) or ((V3C99_009513 or V3C99_009514) and V3C99_013974)

3. Beta Oxidation of Long Chain Fatty Acid (MAR00977), EC 4.2.1.74
   (9Z,12Z,15Z,18Z)-tetracosatetraenoyl-CoA + CoA + FAD + H2O + NAD+ → acetyl-CoA + FADH2 + H+ + NADH + (7Z,10Z,13Z,16Z)-docosatetraenoyl-CoA  (peroxisome)
   Genes: ((V3C99_009513 or V3C99_009514) and V3C99_011642) or ((V3C99_009513 or V3C99_009514) and V3C99_013974)

4. Beta Oxidation of Long Chain Fatty Acid (MAR00978), EC 4.2.1.74
   (9Z,12Z,15Z,18Z,21Z)-tetracosapentaenoyl-CoA + CoA + FAD + H2O + NAD+ → acetyl-CoA + FADH2 + H+ + NADH + (7Z,10Z,13Z,16Z,19Z)-docosapentaenoyl-CoA  (peroxisome)
   Genes: ((V3C99_009513 or V3C99_009514) and V3C99_011642) or ((V3C99_009513 or V3C99_009514) and V3C99_013974)

5. Beta Oxidation of Long Chain Fatty Acid (MAR00982), EC 4.2.1.74
   (6Z,9Z,12Z,15Z,18Z)-tetracosapentaenoyl-CoA + CoA + FAD + H2O + NAD+ → (4Z,7Z,10Z,13Z,16Z)-docosapentaenoyl-CoA + acetyl-CoA + FADH2 + H+ + NADH  (peroxisome)
   Genes: ((V3C99_009513 or V3C99_009514) and V3C99_011642) or ((V3C99_009513 or V3C99_009514) and V3C99_013974)

6. Beta Oxidation of Long Chain Fatty Acid (MAR01001), EC 4.2.1.74
   (6Z,9Z,12Z,15Z,18Z,21Z)-tetracosahexaenoyl-CoA + CoA + FAD + H2O + NAD+ → (4Z,7Z,10Z,13Z,16Z,19Z)-docosahexaenoyl-CoA + acetyl-CoA + FADH2 + H+ + NADH  (peroxisome)
   Genes: ((V3C99_009513 or V3C99_009514) and V3C99_011642) or ((V3C99_009513 or V3C99_009514) and V3C99_013974)

7. Beta Oxidation of Long Chain Fatty Acid (MAR01005), EC 4.2.1.74
   CoA + FAD + H2O + hexacosanoyl-CoA + NAD+ → acetyl-CoA + FADH2 + H+ + NADH + tetracosanoyl-CoA  (peroxisome)
   Genes: ((V3C99_009513 or V3C99_009514) and V3C99_011642) or ((V3C99_009513 or V3C99_009514) and V3C99_013974)

8. Beta Oxidation of Long Chain Fatty Acid (MAR00974), EC 4.2.1.74
   2 CoA + 2 FAD + 2 H2O + 2 NAD+ + tetracosanoyl-CoA → 2 acetyl-CoA + eicosanoyl-CoA + 2 FADH2 + 2 H+ + 2 NADH  (peroxisome)
   Genes: ((V3C99_009513 or V3C99_009514) and V3C99_011642) or ((V3C99_009513 or V3C99_009514) and V3C99_013974)

9. Trans-Hexadec-2-Enoyl Coenzyme A Reductase (MAR02028), EC 1.3.1.38
   NADP+ + palmitoyl-CoA ⇌ (2E)-hexadecenoyl-CoA + H+ + NADPH  (mitochondria)
   Genes: V3C99_011064 or V3C99_011065

10. Trans-Dodec-2-Enoyl Coenzyme A Reductase (MAR02149), EC 1.3.1.38
   lauroyl-CoA + NADP+ ⇌ (2E)-dodecenoyl-CoA + H+ + NADPH  (mitochondria)
   Genes: V3C99_011064 or V3C99_011065

11. Trans-Tetradec-2-Enoyl Coenzyme A Reductase (MAR02183), EC 1.3.1.38
   myristoyl-CoA + NADP+ ⇌ (2E)-tetradecenoyl-CoA + H+ + NADPH  (mitochondria)
   Genes: V3C99_011064 or V3C99_011065

12. Trans-Dec-2-Enoyl Coenzyme A Reductase (MAR02187), EC 1.3.1.38
   decanoyl-CoA + NADP+ ⇌ (2E)-decenoyl-CoA + H+ + NADPH  (mitochondria)
   Genes: V3C99_011064 or V3C99_011065

13. Fatty Acid Beta Oxidation (C10:1->C8), Mitochondrial (MAR04967)
   (2E)-decenoyl-CoA + CoA + H2O + NAD+ → acetyl-CoA + H+ + NADH + octanoyl-CoA  (mitochondria)
   Genes: V3C99_000507 and V3C99_004001 and V3C99_018939
   Evidence: PMID 20195903, 20490924, 17143551

14. Trans-Oct-2-Enoyl Coenzyme A Reductase (MAR02148), EC 1.3.1.38
   NADP+ + octanoyl-CoA ⇌ (2E)-octenoyl-CoA + H+ + NADPH  (mitochondria)
   Genes: V3C99_011064 or V3C99_011065

15. Trans-Hex-2-Enoyl Coenzyme A Reductase (MAR02207), EC 1.3.1.38
   (2E)-hexenoyl-CoA + H+ + NADPH ⇌ hexanoyl-CoA + NADP+  (mitochondria)
   Genes: V3C99_011064 or V3C99_011065

16. Acyl Coenzyme A Oxidase (MAR03371), EC 1.3.3.6
   cis,cis-myristo-5,8-dienoyl-CoA + O2 → H2O2 + trans-2-cis,cis-5,8-tetradecatrienoyl-CoA  (mitochondria)
   Genes: V3C99_009513 or V3C99_009514

17. MAR03437
   (4Z,7Z,10Z,13Z,16Z,19Z)-docosahexaenoyl-CoA + 3 H+ + NADPH ⇌ (7Z,10Z,13Z,16Z)-docosatetraenoyl-CoA + NADP+  (cytosol)

18. Acyl Coenzyme A Oxidase (MAR04003), EC 1.3.3.6
   4-cis-decenoyl-CoA + O2 → 2-trans-4-cis-decadienoyl-CoA + H2O2  (mitochondria)
   Genes: V3C99_009513 or V3C99_009514

19. Production of Hexanoylcarnitine (MAR04719)
   hexanoyl-CoA + L-carnitine ⇌ CoA + Hexanoyl Carnitine  (cytosol)
   Genes: V3C99_010763

20. Fatty Acid Beta Oxidation (C17->C15), Mitochondrial (MAR05343)
   CoA + FAD + H2O + heptadecanoyl-CoA + NAD+ → acetyl-CoA + FADH2 + H+ + NADH + pentadecanoyl-CoA  (mitochondria)
   Genes: V3C99_002456 and V3C99_005832 and V3C99_013637

21. Fatty Acid Beta Oxidation (C15->C13), Mitochondrial (MAR05185)
   CoA + FAD + H2O + NAD+ + pentadecanoyl-CoA → acetyl-CoA + FADH2 + H+ + NADH + tridecanoyl-CoA  (mitochondria)
   Genes: V3C99_002456 and V3C99_005832 and V3C99_013637

22. Fatty Acid Beta Oxidation (C13->C11), Mitochondrial (MAR05110)
   CoA + FAD + H2O + NAD+ + tridecanoyl-CoA → acetyl-CoA + FADH2 + H+ + NADH + undecanoyl-CoA  (mitochondria)
   Genes: V3C99_002456 and V3C99_005832 and V3C99_013637

23. Fatty Acid Beta Oxidation (C11->C9), Mitochondrial (MAR05030)
   CoA + FAD + H2O + NAD+ + undecanoyl-CoA → acetyl-CoA + FADH2 + H+ + NADH + nonanoyl-CoA  (mitochondria)
   Genes: V3C99_000507 and V3C99_004001 and V3C99_018939

24. Fatty Acid Beta Oxidation (C9->C7), Mitochondrial (MAR06347)
   CoA + FAD + H2O + NAD+ + nonanoyl-CoA → acetyl-CoA + FADH2 + H+ + heptanoyl-CoA + NADH  (mitochondria)
   Genes: V3C99_000507 and V3C99_004001 and V3C99_018939

25. Fatty Acid Beta Oxidation (C7->C5), Mitochondrial (MAR06319)
   CoA + FAD + H2O + heptanoyl-CoA + NAD+ → acetyl-CoA + FADH2 + H+ + NADH + pentanoyl-CoA  (mitochondria)
   Genes: V3C99_000507 and V3C99_004001 and V3C99_018939

26. Fatty Acid Beta Oxidation (C5->C3), Mitochondrial (MAR05988)
   CoA + FAD + H2O + NAD+ + pentanoyl-CoA → acetyl-CoA + FADH2 + H+ + NADH + propanoyl-CoA  (mitochondria)
   Genes: V3C99_000507 and V3C99_004001 and V3C99_018939

27. Fatty Acid Beta Oxidation (C6:1->C4:0), Mitochondrial (MAR06279)
   (2E)-hexenoyl-CoA + CoA + H2O + NAD+ → acetyl-CoA + butyryl-CoA + H+ + NADH  (mitochondria)
   Genes: V3C99_000507 and V3C99_004001 and V3C99_018939
   Evidence: PMID 20195903, 20490924, 17143551

28. Fatty Acid Beta Oxidation (C4->C2), Mitochondrial (MAR05449)
   butyryl-CoA + CoA + FAD + H2O + NAD+ → 2 acetyl-CoA + FADH2 + H+ + NADH  (mitochondria)
   Genes: V3C99_000507 and V3C99_004001 and V3C99_018939
   Evidence: PMID 20195903, 20490924, 17143551

29. MAR03479
   3(S)-hydroxy-tetracosa-12,15,18,21-all-cis-tetraenoyl-CoA ⇌ H2O + 2-trans-9,12,15,18-all-cis-tetracosapentaenoyl-CoA  (endoplasmic reticulum)
   Genes: V3C99_009904

30. MAR03442
   H+ + NADPH + 2-trans-9,12,15,18-all-cis-tetracosapentaenoyl-CoA ⇌ (9Z,12Z,15Z,18Z)-tetracosatetraenoyl-CoA + NADP+  (endoplasmic reticulum)
   Genes: V3C99_009904

31. MAR03438
   (4Z,7Z,10Z,13Z,16Z,19Z)-docosahexaenoyl-CoA + 3 H+ + NADPH ⇌ (7Z,10Z,13Z,16Z)-docosatetraenoyl-CoA + NADP+  (endoplasmic reticulum)
   Genes: V3C99_009904

32. MAR03535
   3(S)-hydroxy-tetracosa-12,15,18,21-all-cis-tetraenoyl-CoA ⇌ H2O + trans,cis,cis,cis,cis-2,12,15,18,21-tetracosapentaenoyl-CoA  (endoplasmic reticulum)
   Genes: V3C99_009904

33. MAR03507
   H+ + NADPH + trans,cis,cis,cis,cis-2,12,15,18,21-tetracosapentaenoyl-CoA ⇌ 12,15,18,21-tetracosatetraenoyl-CoA + NADP+  (endoplasmic reticulum)
   Genes: V3C99_009904

34. MAR00465
   (9E)-octadecenoylcarnitine [cytosol] ⇌ MAM00126m [mitochondria]

35. MAR02121
   L-carnitine + MAM02678x ⇌ CoA + MAM02411x  (peroxisome)

Genes: V3C99_010763, V3C99_009513, V3C99_009514, V3C99_011642, V3C99_013974, V3C99_011064, V3C99_011065, V3C99_000507, V3C99_004001, V3C99_018939, V3C99_002456, V3C99_005832, V3C99_013637, V3C99_009904